Organism: Aethionema arabicum
Source: PlantRegMap
Method: promoter scan with the factor's binding motif, no further support

Genes with the motif in their promoter (349):
AA101G00001, AA102G00082, AA102G00101, AA102G00188, AA102G00190, AA102G00217, AA102G00221, AA102G00250, AA102G00301, AA1042G00001, AA10G00015, AA10G00094, AA10G00101, AA10G00130, AA10G00364, AA10G00370, AA10G00393, AA10G00394, AA10G00473, AA117G00003, AA118G00033, AA118G00057, AA11G00042, AA11G00082, AA122G00003,
AA123G00058, AA123G00084, AA123G00161, AA123G00170, AA124G00002, AA127G00015, AA127G00016, AA129G00005, AA12G00008, AA12G00075, AA12G00132, AA12G00133, AA12G00137, AA12G00206, AA130G00002, AA133G00014, AA134G00033, AA138G00001, AA1399G00002, AA13G00028, AA13G00055, AA13G00104, AA140G00002, AA140G00009, AA141G00008,
AA14G00094, AA14G00098, AA15G00034, AA15G00161, AA168G00034, AA16G00027, AA16G00070, AA16G00112, AA179G00003, AA181G00003, AA184G00001, AA184G00003, AA184G00004, AA18G00073, AA18G00096, AA18G00138, AA19G00046, AA19G00094, AA19G00159, AA19G00308, AA1G00049, AA1G00076, AA1G00182, AA200G00004, AA2019G00001,
AA2038G00001, AA2073G00001, AA20G00019, AA21G00114, AA21G00244, AA21G00255, AA21G00263, AA21G00288, AA21G00325, AA21G00346, AA21G00459, AA21G00462, AA21G00498, AA21G00499, AA221G00002, AA224G00004, AA229G00003, AA22G00012, AA22G00051, AA22G00078, AA231G00004, AA233G00003, AA23G00005, AA23G00006, AA240G00010,
AA24G00011, AA264G00007, AA26G00003, AA26G00195, AA26G00358, AA26G00359, AA26G00371, AA26G00391, AA26G00472, AA26G00499, AA26G00642, AA26G00671, AA26G00745, AA27G00024, AA298G00001, AA29G00147, AA2G00038, AA2G00053, AA2G00093, AA2G00141, AA2G00161, AA30G00123, AA30G00130, AA30G00165, AA30G00172,
AA30G00191, AA30G00329, AA30G00378, AA31G00007, AA31G00139, AA31G00140, AA31G00141, AA31G00172, AA31G00183, AA31G00195, AA31G00247, AA31G00315, AA31G00392, AA31G00413, AA31G00455, AA31G00479, AA31G00501, AA31G00559, AA31G00570, AA31G00571, AA31G00681, AA31G00848, AA31G00885, AA31G00896, AA328G00002,
AA32G00107, AA32G00185, AA32G00221, AA32G00251, AA32G00265, AA32G00445, AA32G00503, AA32G00591, AA32G00626, AA32G00636, AA32G00792, AA32G00870, AA32G00933, AA32G00993, AA32G01045, AA32G01096, AA32G01162, AA32G01163, AA32G01174, AA32G01239, AA337G00006, AA338G00001, AA33G00073, AA33G00079, AA33G00258,
AA33G00278, AA34G00010, AA35G00004, AA37G00011, AA37G00116, AA37G00140, AA386G00002, AA38G00105, AA39G00139, AA39G00214, AA39G00217, AA39G00331, AA39G00373, AA39G00411, AA39G00472, AA39G00476, AA39G00707, AA39G00766, AA3G00118, AA3G00158, AA3G00234, AA40G00051, AA40G00071, AA40G00197, AA40G00208,
AA40G00246, AA40G00326, AA40G00505, AA40G00516, AA40G00549, AA40G00556, AA40G00611, AA40G00623, AA40G00632, AA40G00652, AA40G00658, AA41G00039, AA42G00006, AA42G00043, AA42G00047, AA435G00001, AA439G00001, AA439G00002, AA43G00125, AA445G00001, AA44G00037, AA44G00188, AA44G00242, AA44G00248, AA44G00250,
AA44G00274, AA44G00376, AA44G00406, AA44G00593, AA44G00603, AA44G00605, AA44G00650, AA44G00698, AA44G00732, AA452G00006, AA459G00005, AA46G00017, AA46G00096, AA46G00130, AA484G00003, AA4G00040, AA4G00098, AA4G00190, AA4G00196, AA4G00210, AA50G00054, AA52G00065, AA53G00001, AA53G00007, AA53G00190,
AA53G00191, AA53G00192, AA53G00193, AA53G00260, AA53G00267, AA53G00376, AA53G00594, AA53G00629, AA53G00699, AA53G00763, AA53G00905, AA53G01081, AA53G01157, AA53G01344, AA54G00114, AA54G00223, AA54G00240, AA54G00356, AA55G00044, AA56G00012, AA56G00082, AA57G00083, AA57G00394, AA59G00028, AA5G00001,
AA5G00028, AA5G00104, AA5G00264, AA60G00085, AA60G00096, AA60G00098, AA60G00117, AA60G00173, AA61G00001, AA61G00011, AA61G00154, AA61G00155, AA61G00385, AA61G00446, AA61G00657, AA61G00659, AA63G00010, AA63G00011, AA63G00027, AA644G00001, AA65G00065, AA65G00078, AA65G00093, AA65G00275, AA65G00333,
AA67G00029, AA68G00021, AA6G00105, AA6G00168, AA6G00271, AA706G00001, AA71G00004, AA742G00003, AA74G00007, AA74G00009, AA75G00001, AA75G00046, AA77G00015, AA79G00045, AA7G00113, AA801G00001, AA814G00001, AA81G00062, AA82G00022, AA87G00149, AA87G00166, AA87G00358, AA87G00363, AA87G00367, AA89G00034,
AA89G00039, AA89G00048, AA8G00002, AA8G00038, AA8G00065, AA8G00084, AA8G00104, AA8G00188, AA8G00192, AA8G00268, AA8G00303, AA90G00001, AA90G00020, AA90G00061, AA93G00075, AA93G00106, AA93G00107, AA96G00011, AA96G00093, AA9G00043, AA9G00056, AA9G00125, AA9G00131, AA9G00175

Regulon: AA10G00391 targets
